Pathway: Glycosphingolipid biosynthesis - ganglio series - Phyllostomus hastatus (greater spear-nosed bat)
KEGG pathway phas00604
Organism: Phyllostomus hastatus (greater spear-nosed bat) (Eukaryotes > Animals > Mammals > Chiroptera)
Projected from a reference pathway through KEGG orthologs, so not all of it need apply to this organism.
Class: Metabolism > Glycan biosynthesis and metabolism

Glycosphingolipid biosynthesis, ganglio series, LacCer => GT3 (module M00069, complete in this genome):
1. Lactosylceramide => GM3. CMP-N-acetylneuraminate + Lactosylceramide <=> CMP + GM3 (R05937, EC 2.4.3.9). Catalysed by lactosylceramide alpha-2,3-sialyltransferase (sialyltransferase 9): ST3GAL5 (123811510).
2. GM3 => GD3. CMP-N-acetylneuraminate + GM3 <=> CMP + GD3 (R05940, EC 2.4.3.8). Catalysed by alpha-N-acetylneuraminate alpha-2,8-sialyltransferase (sialyltransferase 8A): ST8SIA1 (123812877).
3. GD3 => GT3. CMP-N-acetylneuraminate + GD3 <=> CMP + GT3 (R05947, EC 2.4.3.8). Catalysed by alpha-N-acetyl-neuraminate alpha-2,8-sialyltransferase (sialyltransferase 8E): ST8SIA5 (123826044); alpha-N-acetylneuraminate alpha-2,8-sialyltransferase (sialyltransferase 8A): ST8SIA1.

Further reactions:
  Lactosylceramide => GA2. UDP-N-acetyl-D-galactosamine + Lactosylceramide <=> UDP + GA2 (R05938, EC 2.4.1.92). Catalysed by (N-Acetylneuraminyl)-galactosylglucosylceramide N-acetylgalactosaminyltransferase: B4GALNT1 (123812944).
  GA2 => Asialo-GM1. UDP-D-galactose + GA2 <=> UDP + Asialo-GM1 (R05956, EC 2.4.1.62). Catalysed by ganglioside galactosyltransferase: B3GALT4 (123815910).
  Asialo-GM1 => GM1b. CMP-N-acetylneuraminate + Asialo-GM1 <=> CMP + GM1b (R05957, EC 2.4.3.2). Catalysed by beta-galactoside alpha-2,3-sialyltransferase (sialyltransferase 4A): ST3GAL1 (123833109); beta-galactoside alpha-2,3-sialyltransferase (sialyltransferase 4B): ST3GAL2 (123805826).
  GM1b => GD1c. CMP-N-acetylneuraminate + GM1b <=> CMP + GD1c (R05958). Catalysed by alpha-N-acetyl-neuraminate alpha-2,8-sialyltransferase (sialyltransferase 8E): ST8SIA5.
  GM1b => GD1a. CMP-N-acetylneuraminate + GM1b <=> CMP + GD1a (R05959, EC 2.4.3.7). Catalysed by N-acetylgalactosaminide alpha-2,6-sialyltransferase (sialyltransferase 7C): ST6GALNAC3 (123816375); N-acetylgalactosaminide alpha-2,6-sialyltransferase (sialyltransferase 7D): ST6GALNAC4 (123823346); N-acetylgalactosaminide alpha-2,6-sialyltransferase (sialyltransferase 7E): ST6GALNAC5 (123816571).
  GM3 => GM2. UDP-N-acetyl-D-galactosamine + GM3 <=> UDP + GM2 (R05939, EC 2.4.1.92). Catalysed by (N-Acetylneuraminyl)-galactosylglucosylceramide N-acetylgalactosaminyltransferase: B4GALNT1.
  GM2 => GM1. UDP-D-galactose + GM2 <=> UDP + GM1 (R05941, EC 2.4.1.62). Catalysed by ganglioside galactosyltransferase: B3GALT4.
  GM1 => GD1a. CMP-N-acetylneuraminate + GM1 <=> CMP + GD1a (R05942, EC 2.4.3.2). Catalysed by beta-galactoside alpha-2,3-sialyltransferase (sialyltransferase 4A): ST3GAL1; beta-galactoside alpha-2,3-sialyltransferase (sialyltransferase 4B): ST3GAL2.
  GD1a => GT1a. CMP-N-acetylneuraminate + GD1a <=> CMP + GT1a (R05943, EC 2.4.3.-). Catalysed by alpha-N-acetyl-neuraminate alpha-2,8-sialyltransferase (sialyltransferase 8E): ST8SIA5.
  GM1 => GM2. GM1 + H2O <=> GM2 + D-Galactose (R06010, EC 3.2.1.23). Catalysed by beta-galactosidase: GLB1 (123830802).
  GM2 => GM3. GM2 + H2O <=> GM3 + N-Acetyl-D-galactosamine (R06004, EC 3.2.1.52). Catalysed by hexosaminidase: HEXB (123824805), HEXA (123825196).
  GD3 => GD2. UDP-N-acetyl-D-galactosamine + GD3 <=> UDP + GD2 (R05946, EC 2.4.1.92). Catalysed by (N-Acetylneuraminyl)-galactosylglucosylceramide N-acetylgalactosaminyltransferase: B4GALNT1.
  GD2 => GD1b. UDP-D-galactose + GD2 <=> UDP + GD1b (R05948, EC 2.4.1.62). Catalysed by ganglioside galactosyltransferase: B3GALT4.
  GD1b => GT1b. CMP-N-acetylneuraminate + GD1b <=> CMP + GT1b (R05949, EC 2.4.3.2). Catalysed by beta-galactoside alpha-2,3-sialyltransferase (sialyltransferase 4A): ST3GAL1; beta-galactoside alpha-2,3-sialyltransferase (sialyltransferase 4B): ST3GAL2.
  GT1b => GQ1b. CMP-N-acetylneuraminate + GT1b <=> CMP + GQ1b (R05950, EC 2.4.99.-). Catalysed by alpha-N-acetyl-neuraminate alpha-2,8-sialyltransferase (sialyltransferase 8E): ST8SIA5.
  GT3 => GT2. UDP-N-acetyl-D-galactosamine + GT3 <=> UDP + GT2 (R05952, EC 2.4.1.92). Catalysed by (N-Acetylneuraminyl)-galactosylglucosylceramide N-acetylgalactosaminyltransferase: B4GALNT1.
  GT2 => GT1c. UDP-D-galactose + GT2 <=> UDP + GT1c (R05953, EC 2.4.1.62). Catalysed by ganglioside galactosyltransferase: B3GALT4.

Other genes on the map:
  SLC33A1 (123827128): acetyl-coenzyme A transporter 1 isoform X1 [K03372; EC 2.3.1.-]

Compounds on the reference map, across all species:
Lactosylceramide; GM3; GM2; GM1; GD1a; GT1a; GD3; GD2; GD1b; GT1b; GQ1b; GT3; GT2; GT1c; GQ1c; GP1c; GA2; Asialo-GM1; GM1b; GD1c; GD1a; GT1aalpha; GQ1balpha; GM2alpha; GM1alpha; GD1beta; Fucosyl-GM1; N-Acetylgalactosaminyl GM1b; N-Acetylgalactosaminyl GD1a; 9-O-Acetylated GD3; 9-O-Acetylated GT3

Modules complete in this genome:
  Glycosphingolipid biosynthesis, ganglio series, LacCer => GT3 (M00069)

Related pathways:
  Sphingolipid metabolism
